MapMan bin: Cell cycle organisation > mitosis and meiosis > meiotic recombination > meiotic crossover > class II interference-insensitive crossover pathway > Holliday junction resolvase (SEND1)
Species: Medicago truncatula
Database: MapMan bin assignment (PLAZA 5.0)
Identifier: 13.3.5.5.2.4
Parent bin: Cell cycle organisation > mitosis and meiosis > meiotic recombination > meiotic crossover > class II interference-insensitive crossover pathway

Genes assigned to this bin (1):
- Medtr6g055360
